Dimethylallyl diphosphate biosynthesis in Parashewanella curva

Class: Isoprenoid biosynthesis. Proteins placed by automatic annotation (unreviewed entries).

Sub-pathway: dimethylallyl diphosphate from (2E)-4-hydroxy-3-methylbutenyl diphosphate
Step 1 of 1: 4-hydroxy-3-methylbut-2-enyl diphosphate reductase (EC 1.17.7.4). Genes: ispH (D5018_01690, A0A3L8Q2X3)
  isopentenyl diphosphate + 2 oxidized [2Fe-2S]-[ferredoxin] + H2O = (2E)-4-hydroxy-3-methylbut-2-enyl diphosphate + 2 reduced [2Fe-2S]-[ferredoxin] + 2 H(+) [RHEA:24488]
  dimethylallyl diphosphate + 2 oxidized [2Fe-2S]-[ferredoxin] + H2O = (2E)-4-hydroxy-3-methylbut-2-enyl diphosphate + 2 reduced [2Fe-2S]-[ferredoxin] + 2 H(+) [RHEA:24825]
